Ubiquinone biosynthesis in Cognatilysobacter lacus

Class: Cofactor biosynthesis. Proteins placed by automatic annotation (unreviewed entries).

Member: 4-hydroxybenzoate polyprenyltransferase (EC 2.5.1.39). Genes: ubiA (FW784_08980, A0A5D8Z3G1)
  all-trans-octaprenyl diphosphate + 4-hydroxybenzoate = 4-hydroxy-3-(all-trans-octaprenyl)benzoate + diphosphate [RHEA:27782]
Member: 2-methoxy-6-polyprenyl-1,4-benzoquinol methylase (EC 2.1.1.201); demethylmenaquinone methyltransferase (EC 2.1.1.163). Genes: ubiE (FW784_07890, A0A5D8Z463)
  a 2-methoxy-6-(all-trans-polyprenyl)benzene-1,4-diol + S-adenosyl-L-methionine = a 5-methoxy-2-methyl-3-(all-trans-polyprenyl)benzene-1,4-diol + S-adenosyl-L-homocysteine + H(+) [RHEA:28286]
  a 2-demethylmenaquinol + S-adenosyl-L-methionine = a menaquinol + S-adenosyl-L-homocysteine + H(+) [RHEA:42640]
Member: 3-demethylubiquinol 3-O-methyltransferase (EC 2.1.1.64); 2-polyprenyl-6-hydroxyphenol methylase (EC 2.1.1.222). Genes: ubiG (FW784_02800, A0A5D8Z8Y6)
  a 3-demethylubiquinol + S-adenosyl-L-methionine = a ubiquinol + S-adenosyl-L-homocysteine + H(+) [RHEA:44380]
  a 3-(all-trans-polyprenyl)benzene-1,2-diol + S-adenosyl-L-methionine = a 2-methoxy-6-(all-trans-polyprenyl)phenol + S-adenosyl-L-homocysteine + H(+) [RHEA:31411]
Member: 3-demethoxyubiquinol 3-hydroxylase (EC 1.14.99.60). Genes: coq7 (FW784_10965, A0A5D8YYY5)
  a 5-methoxy-2-methyl-3-(all-trans-polyprenyl)benzene-1,4-diol + AH2 + O2 = a 3-demethylubiquinol + A + H2O [RHEA:50908]
Other members. Genes: FW784_14100 (A0A5D8YJ31), ubiH (FW784_11535, A0A5D8YWL9), ubiB (FW784_08835, A0A5D8Z3U0), ubiK (FW784_07195, A0A5D8Z748)
